DTTP biosynthesis in Mycobacteroides chelonae

Class: Pyrimidine metabolism. Proteins placed by automatic annotation (unreviewed entries).

Member: thymidylate synthase (EC 2.1.1.45). Genes: thyA (BKG84_23445, A0A1S1M324)
  dUMP + (6R)-5,10-methylene-5,6,7,8-tetrahydrofolate = 7,8-dihydrofolate + dTMP [RHEA:12104]
Member: thymidylate synthase (FAD) (EC 2.1.1.148). Genes: thyX (BKG84_23475, A0A0E3XTT3)
  dUMP + (6R)-5,10-methylene-5,6,7,8-tetrahydrofolate + NADPH + H(+) = dTMP + (6S)-5,6,7,8-tetrahydrofolate + NADP(+) [RHEA:29043]
